# Valine, leucine and isoleucine biosynthesis - Pampinifervens diazotrophicum
KEGG pathway pdiz00290
Organism: Pampinifervens diazotrophicum (Prokaryotes > Bacteria > Aquificota > Pampinifervens)
Projected from a reference pathway through KEGG orthologs, so not all of it need apply to this organism.
Only part of this genome's gene assignments is listed here.
Class: Metabolism > Amino acid metabolism

[Valine/isoleucine biosynthesis, pyruvate => valine / 2-oxobutanoate => isoleucine (module M00019, complete in this genome)]
1. Pyruvate => (S)-2-Acetolactate. (S)-2-Acetolactate + CO2 <=> 2 Pyruvate (R00226, EC 2.2.1.6). Catalysed by acetolactate synthase I/III small subunit: ilvN (IAE16_06085).
2. (S)-2-Acetolactate <=> 3-Hydroxy-3-methyl-2-oxobutanoic acid (R05071, EC 1.1.1.86). Catalysed by ketol-acid reductoisomerase: ilvC (IAE16_00395).
3. 3-Hydroxy-3-methyl-2-oxobutanoic acid <=> (R)-2,3-Dihydroxy-3-methylbutanoate. (R)-2,3-Dihydroxy-3-methylbutanoate + NADP+ <=> 3-Hydroxy-3-methyl-2-oxobutanoic acid + NADPH + H+ (R04440, EC 1.1.1.86). Catalysed by ketol-acid reductoisomerase: ilvC.
* Alternative to steps 2-3: (S)-2-Acetolactate => (R)-2,3-Dihydroxy-3-methylbutanoate. (R)-2,3-Dihydroxy-3-methylbutanoate + NADP+ <=> (S)-2-Acetolactate + NADPH + H+ (R04439, EC 1.1.1.86). Catalysed by ketol-acid reductoisomerase: ilvC.
4. (R)-2,3-Dihydroxy-3-methylbutanoate => 3-Methyl-2-oxobutanoic acid. (R)-2,3-Dihydroxy-3-methylbutanoate <=> 3-Methyl-2-oxobutanoic acid + H2O (R04441, EC 4.2.1.9). Catalysed by dihydroxy-acid dehydratase: ilvD (IAE16_00945).
5. 3-Methyl-2-oxobutanoic acid => L-Valine. L-Valine + 2-Oxoglutarate <=> 3-Methyl-2-oxobutanoic acid + L-Glutamate (R01214, EC 2.6.1.42). Catalysed by branched-chain amino acid aminotransferase: ilvE (IAE16_02430).
6. New starting compound: 2-Oxobutanoate => (S)-2-Aceto-2-hydroxybutanoate. Pyruvate + 2-Oxobutanoate <=> (S)-2-Aceto-2-hydroxybutanoate + CO2 (R08648, EC 2.2.1.6). Catalysed by acetolactate synthase I/III small subunit: ilvN.
7. (S)-2-Aceto-2-hydroxybutanoate <=> (R)-3-Hydroxy-3-methyl-2-oxopentanoate (R05069, EC 1.1.1.86). Catalysed by ketol-acid reductoisomerase: ilvC.
8. (R)-3-Hydroxy-3-methyl-2-oxopentanoate <=> (R)-2,3-Dihydroxy-3-methylpentanoate. (R)-2,3-Dihydroxy-3-methylpentanoate + NADP+ <=> (R)-3-Hydroxy-3-methyl-2-oxopentanoate + NADPH + H+ (R05068, EC 1.1.1.86). Catalysed by ketol-acid reductoisomerase: ilvC.
9. (R)-2,3-Dihydroxy-3-methylpentanoate => (S)-3-Methyl-2-oxopentanoic acid. (R)-2,3-Dihydroxy-3-methylpentanoate <=> (S)-3-Methyl-2-oxopentanoic acid + H2O (R05070, EC 4.2.1.9). Catalysed by dihydroxy-acid dehydratase: ilvD.
10. (S)-3-Methyl-2-oxopentanoic acid => L-Isoleucine. L-Isoleucine + 2-Oxoglutarate <=> (S)-3-Methyl-2-oxopentanoic acid + L-Glutamate (R02199, EC 2.6.1.42). Catalysed by branched-chain amino acid aminotransferase: ilvE.

[Leucine biosynthesis, 2-oxoisovalerate => 2-oxoisocaproate (module M00432, complete in this genome)]
1. 3-Methyl-2-oxobutanoic acid + Acetyl-CoA => alpha-Isopropylmalate. alpha-Isopropylmalate + CoA <=> Acetyl-CoA + 3-Methyl-2-oxobutanoic acid + H2O (R01213, EC 2.3.3.13). Catalysed by 2-isopropylmalate synthase: leuA (IAE16_03565), cimA (IAE16_04280).
2. alpha-Isopropylmalate <=> (2R,3S)-3-Isopropylmalate. alpha-Isopropylmalate <=> 2-Isopropylmaleate + H2O (R03968, EC 4.2.1.33). Catalysed by 3-isopropylmalate/(R)-2-methylmalate dehydratase large subunit: leuC (IAE16_02455); 3-isopropylmalate/(R)-2-methylmalate dehydratase small subunit: leuD (IAE16_05295). Then: (2R,3S)-3-Isopropylmalate <=> 2-Isopropylmaleate + H2O (R04001, EC 4.2.1.33). Catalysed by 3-isopropylmalate/(R)-2-methylmalate dehydratase large subunit: leuC; 3-isopropylmalate/(R)-2-methylmalate dehydratase small subunit: leuD.
3. (2R,3S)-3-Isopropylmalate => 4-Methyl-2-oxopentanoate. (2R,3S)-3-Isopropylmalate + NAD+ <=> (2S)-2-Isopropyl-3-oxosuccinate + NADH + H+ (R04426, EC 1.1.1.85). Catalysed by 3-isopropylmalate dehydrogenase: leuB (IAE16_01385). Then: 4-Methyl-2-oxopentanoate + CO2 <=> (2S)-2-Isopropyl-3-oxosuccinate (R01652). Non-enzymatic.

[Isoleucine biosynthesis, pyruvate => 2-oxobutanoate (module M00535, partly present)]
1. Pyruvate => (R)-2-Methylmalate. Reaction R07399.
2. (R)-2-Methylmalate => 2-Methylmaleate. (R)-2-Methylmalate <=> 2-Methylmaleate + H2O (R03896, EC 4.2.1.35). Catalysed by 3-isopropylmalate/(R)-2-methylmalate dehydratase large subunit: leuC; 3-isopropylmalate/(R)-2-methylmalate dehydratase small subunit: leuD.
3. 2-Methylmaleate => D-erythro-3-Methylmalate. 2-Methylmaleate + H2O <=> D-erythro-3-Methylmalate (R03898, EC 4.2.1.35). Catalysed by 3-isopropylmalate/(R)-2-methylmalate dehydratase large subunit: leuC; 3-isopropylmalate/(R)-2-methylmalate dehydratase small subunit: leuD.
4. D-erythro-3-Methylmalate => 2-Oxobutanoate. 2-Oxobutanoate + CO2 + NADH + H+ <=> D-erythro-3-Methylmalate + NAD+ (R00994, EC 1.1.1.85). Catalysed by 3-isopropylmalate dehydrogenase: leuB.

[Further reactions]
* L-Leucine <=> 4-Methyl-2-oxopentanoate. L-Leucine + 2-Oxoglutarate <=> 4-Methyl-2-oxopentanoate + L-Glutamate (R01090, EC 2.6.1.42). Catalysed by branched-chain amino acid aminotransferase: ilvE.

[Modules complete in this genome]
* Valine/isoleucine biosynthesis, pyruvate => valine / 2-oxobutanoate => isoleucine (M00019)
* Leucine biosynthesis, 2-oxoisovalerate => 2-oxoisocaproate (M00432)
